A KEGG organism pathway
Organism: Pseudobacter ginsenosidimutans (Prokaryotes > Bacteria > Bacteroidota > Pseudobacter)
The steps and any description are KEGG's general ones. This genome's genes are matched to them by orthology.

## Reaction sequence 1
1. L-Aspartate => 4-Phospho-L-aspartate. ATP + L-Aspartate <=> ADP + 4-Phospho-L-aspartate (R00480, EC 2.7.2.4). Catalysed by aspartate kinase: FSB84_25910; bifunctional aspartokinase / homoserine dehydrogenase 1: thrA (FSB84_01555).
2. 4-Phospho-L-aspartate => L-Aspartate 4-semialdehyde. L-Aspartate 4-semialdehyde + Orthophosphate + NADP+ <=> 4-Phospho-L-aspartate + NADPH + H+ (R02291, EC 1.2.1.11). Catalysed by aspartate-semialdehyde dehydrogenase: FSB84_08050.
3. L-Aspartate 4-semialdehyde => (2S,4S)-4-Hydroxy-2,3,4,5-tetrahydrodipicolinate. L-Aspartate 4-semialdehyde + Pyruvate <=> (2S,4S)-4-Hydroxy-2,3,4,5-tetrahydrodipicolinate + H2O (R10147, EC 4.3.3.7). Catalysed by 4-hydroxy-tetrahydrodipicolinate synthase: FSB84_00260.
4. (2S,4S)-4-Hydroxy-2,3,4,5-tetrahydrodipicolinate => 2,3,4,5-Tetrahydrodipicolinate. 2,3,4,5-Tetrahydrodipicolinate + NAD+ + H2O <=> (2S,4S)-4-Hydroxy-2,3,4,5-tetrahydrodipicolinate + NADH + H+ (R04198, EC 1.17.1.8). Catalysed by 4-hydroxy-tetrahydrodipicolinate reductase: dapB (FSB84_14075), dapB (FSB84_20375). Alternatively: 2,3,4,5-Tetrahydrodipicolinate + NADP+ + H2O <=> (2S,4S)-4-Hydroxy-2,3,4,5-tetrahydrodipicolinate + NADPH + H+ (R04199, EC 1.17.1.8). Catalysed by 4-hydroxy-tetrahydrodipicolinate reductase: dapB.
5. 2,3,4,5-Tetrahydrodipicolinate <=> LL-2,6-Diaminoheptanedioate. LL-2,6-Diaminoheptanedioate + 2-Oxoglutarate <=> 2,3,4,5-Tetrahydrodipicolinate + L-Glutamate + H2O (R07613, EC 2.6.1.83). Catalysed by LL-diaminopimelate aminotransferase: FSB84_28800.
6. LL-2,6-Diaminoheptanedioate <=> meso-2,6-Diaminoheptanedioate (R02735, EC 5.1.1.7). Catalysed by diaminopimelate epimerase: FSB84_15720.
7. meso-2,6-Diaminoheptanedioate => L-Lysine. meso-2,6-Diaminoheptanedioate <=> L-Lysine + CO2 (R00451, EC 4.1.1.20). Catalysed by diaminopimelate decarboxylase: lysA (FSB84_02205).

## Reaction sequence 2 (genes listed for only part of it)
1. L-Aspartate => 4-Phospho-L-aspartate. Reaction R00480 (FSB84_25910, thrA), as in step 1 of reaction sequence 1.
2. 4-Phospho-L-aspartate => L-Aspartate 4-semialdehyde. Reaction R02291 (FSB84_08050), as in step 2 of reaction sequence 1.
3. L-Aspartate 4-semialdehyde => (2S,4S)-4-Hydroxy-2,3,4,5-tetrahydrodipicolinate. Reaction R10147 (FSB84_00260), as in step 3 of reaction sequence 1.
4. (2S,4S)-4-Hydroxy-2,3,4,5-tetrahydrodipicolinate => 2,3,4,5-Tetrahydrodipicolinate. Reaction R04198 (dapB), as in step 4 of reaction sequence 1. Alternatively: Reaction R04199 (dapB), as in step 4 of reaction sequence 1.
5. 2,3,4,5-Tetrahydrodipicolinate => N-Succinyl-2-L-amino-6-oxoheptanedioate. Succinyl-CoA + 2,3,4,5-Tetrahydrodipicolinate + H2O <=> CoA + N-Succinyl-2-L-amino-6-oxoheptanedioate (R04365, EC 2.3.1.117). Catalysed by 2,3,4,5-tetrahydropyridine-2,6-dicarboxylate N-succinyltransferase: FSB84_15310.
6. N-Succinyl-2-L-amino-6-oxoheptanedioate <=> N-Succinyl-LL-2,6-diaminoheptanedioate. N-Succinyl-LL-2,6-diaminoheptanedioate + 2-Oxoglutarate <=> N-Succinyl-2-L-amino-6-oxoheptanedioate + L-Glutamate (R04475, EC 2.6.1.17). Catalysed by acetylornithine/N-succinyldiaminopimelate aminotransferase: FSB84_09390.
7. N-Succinyl-LL-2,6-diaminoheptanedioate => LL-2,6-Diaminoheptanedioate. Reaction R02734. No gene is listed for this step.
8. LL-2,6-Diaminoheptanedioate <=> meso-2,6-Diaminoheptanedioate. Reaction R02735 (FSB84_15720), as in step 6 of reaction sequence 1.
9. meso-2,6-Diaminoheptanedioate => L-Lysine. Reaction R00451 (lysA), as in step 7 of reaction sequence 1.

## Further reactions
meso-2,6-Diaminoheptanedioate => UDP-N-acetylmuramoyl-L-alanyl-gamma-D-glutamyl-meso-2,6-diaminopimelate. ATP + UDP-N-acetylmuramoyl-L-alanyl-D-glutamate + meso-2,6-Diaminoheptanedioate <=> ADP + Orthophosphate + UDP-N-acetylmuramoyl-L-alanyl-gamma-D-glutamyl-meso-2,6-diaminopimelate (R02788, EC 6.3.2.13). Catalysed by UDP-N-acetylmuramoyl-L-alanyl-D-glutamate--2,6-diaminopimelate ligase: FSB84_11910.
UDP-N-acetylmuramoyl-L-alanyl-gamma-D-glutamyl-meso-2,6-diaminopimelate => UDP-N-acetylmuramoyl-L-alanyl-D-glutamyl-6-carboxy-L-lysyl-D-alanyl-D-alanine. ATP + UDP-N-acetylmuramoyl-L-alanyl-gamma-D-glutamyl-meso-2,6-diaminopimelate + D-Alanyl-D-alanine <=> ADP + Orthophosphate + UDP-N-acetylmuramoyl-L-alanyl-D-glutamyl-6-carboxy-L-lysyl-D-alanyl-D-alanine (R04617, EC 6.3.2.10). Catalysed by Alr-MurF fusion protein: FSB84_03865; UDP-N-acetylmuramoyl-tripeptide--D-alanyl-D-alanine ligase: FSB84_03575.
L-Homoserine <=> L-Aspartate 4-semialdehyde. L-Homoserine + NAD+ <=> L-Aspartate 4-semialdehyde + NADH + H+ (R01773, EC 1.1.1.3). Catalysed by homoserine dehydrogenase: FSB84_01480; bifunctional aspartokinase / homoserine dehydrogenase 1: thrA.
L-Homoserine <=> L-Aspartate 4-semialdehyde. L-Homoserine + NADP+ <=> L-Aspartate 4-semialdehyde + NADPH + H+ (R01775, EC 1.1.1.3). Catalysed by homoserine dehydrogenase: FSB84_01480; bifunctional aspartokinase / homoserine dehydrogenase 1: thrA.

This pathway is Lysine biosynthesis - Pseudobacter ginsenosidimutans.
KEGG pathway pgo00300
Class: Metabolism > Amino acid metabolism

## Modules complete in this genome
Lysine biosynthesis, DAP aminotransferase pathway, aspartate => lysine (M00527)
